One subsystem of ecModel_batch_improved (Yeast-Species-GEMs, ec_Zygosaccharomyces_rouxii_GEM), a genome-scale metabolic model of Zygosaccharomyces rouxii: 572 reactions and 23 genes (part 5 of 5).

reaction | equation | compartment | EC | gene rule | PMID
TAG lipase (1-16:1, 2-16:1, 3-16:0), lipid particle (arm) | triglyceride (1-16:1, 2-16:1, 3-16:0) + H2O => pmet_r_3268 | lipid particle | - | C5DXZ7_ZYGRC or C5E0P4_ZYGRC or C5DSL5_ZYGRC | -
TAG lipase (1-16:1, 2-16:1, 3-16:0), lipid particle (No1) | 0.00015579 prot_C5DXZ7 [cytoplasm] + pmet_r_3268 [lipid particle] => H+ [lipid particle] + palmitate [lipid particle] + diglyceride (1-16:1, 2-16:1) [lipid particle] | several | - | C5DXZ7_ZYGRC | -
diacylglycerol acyltransferase (1-16:1, 2-16:1, 3-16:1), lipid particle | palmitoleoyl-CoA(4-) + diglyceride (1-16:1, 2-16:1) => CoA + triglyceride (1-16:1, 2-16:1, 3-16:1) | lipid particle | 2.3.1.20, 2.3.1.22 | C5DXS1_ZYGRC | -
TAG lipase (1-16:1, 2-16:1, 3-16:1), lipid particle (arm) | triglyceride (1-16:1, 2-16:1, 3-16:1) + H2O => pmet_r_3269 | lipid particle | - | C5DXZ7_ZYGRC or C5E0P4_ZYGRC or C5DSL5_ZYGRC | -
TAG lipase (1-16:1, 2-16:1, 3-16:1), lipid particle (No1) | 0.00015579 prot_C5DXZ7 [cytoplasm] + pmet_r_3269 [lipid particle] => H+ [lipid particle] + palmitoleate [lipid particle] + diglyceride (1-16:1, 2-16:1) [lipid particle] | several | - | C5DXZ7_ZYGRC | -
diacylglycerol acyltransferase (1-16:1, 2-16:1, 3-18:0), lipid particle | stearoyl-CoA + diglyceride (1-16:1, 2-16:1) => CoA + triglyceride (1-16:1, 2-16:1, 3-18:0) | lipid particle | 2.3.1.20, 2.3.1.22 | C5DXS1_ZYGRC | -
TAG lipase (1-16:1, 2-16:1, 3-18:0), lipid particle (arm) | triglyceride (1-16:1, 2-16:1, 3-18:0) + H2O => pmet_r_3270 | lipid particle | - | C5DXZ7_ZYGRC or C5E0P4_ZYGRC or C5DSL5_ZYGRC | -
TAG lipase (1-16:1, 2-16:1, 3-18:0), lipid particle (No1) | 0.00015579 prot_C5DXZ7 [cytoplasm] + pmet_r_3270 [lipid particle] => H+ [lipid particle] + stearate [lipid particle] + diglyceride (1-16:1, 2-16:1) [lipid particle] | several | - | C5DXZ7_ZYGRC | -
diacylglycerol acyltransferase (1-16:1, 2-16:1, 3-18:1), lipid particle | oleoyl-CoA + diglyceride (1-16:1, 2-16:1) => CoA + triglyceride (1-16:1, 2-16:1, 3-18:1) | lipid particle | 2.3.1.20, 2.3.1.22 | C5DXS1_ZYGRC | -
TAG lipase (1-16:1, 2-16:1, 3-18:1), lipid particle (arm) | triglyceride (1-16:1, 2-16:1, 3-18:1) + H2O => pmet_r_3271 | lipid particle | - | C5DXZ7_ZYGRC or C5E0P4_ZYGRC or C5DSL5_ZYGRC | -
TAG lipase (1-16:1, 2-16:1, 3-18:1), lipid particle (No1) | 0.00015579 prot_C5DXZ7 [cytoplasm] + pmet_r_3271 [lipid particle] => H+ [lipid particle] + oleate [lipid particle] + diglyceride (1-16:1, 2-16:1) [lipid particle] | several | - | C5DXZ7_ZYGRC | -
DAG lipase (1-16:1, 2-16:1), lipid particle | diglyceride (1-16:1, 2-16:1) + H2O => H+ + palmitoleate + 1-monoglyceride (16:1) | lipid particle | 3.1.1.3 | C5DVP4_ZYGRC or C5DSL5_ZYGRC | -
MAG lipase (1-16:1), lipid particle | H2O + 1-monoglyceride (16:1) => H+ + palmitoleate + glycerol | lipid particle | 3.1.1.23 | C5DZE3_ZYGRC | -
TAG lipase (1-16:1, 2-16:1, 3-18:1), lipid particle (No2) | 0.00015579 prot_C5E0P4 [cytoplasm] + pmet_r_3271 [lipid particle] => H+ [lipid particle] + oleate [lipid particle] + diglyceride (1-16:1, 2-16:1) [lipid particle] | several | - | C5E0P4_ZYGRC | -
TAG lipase (1-16:1, 2-16:1, 3-18:1), lipid particle (No3) | 0.00015579 prot_C5DSL5 [cytoplasm] + pmet_r_3271 [lipid particle] => H+ [lipid particle] + oleate [lipid particle] + diglyceride (1-16:1, 2-16:1) [lipid particle] | several | - | C5DSL5_ZYGRC | -
TAG lipase (1-16:1, 2-16:1, 3-18:0), lipid particle (No2) | 0.00015579 prot_C5E0P4 [cytoplasm] + pmet_r_3270 [lipid particle] => H+ [lipid particle] + stearate [lipid particle] + diglyceride (1-16:1, 2-16:1) [lipid particle] | several | - | C5E0P4_ZYGRC | -
TAG lipase (1-16:1, 2-16:1, 3-18:0), lipid particle (No3) | 0.00015579 prot_C5DSL5 [cytoplasm] + pmet_r_3270 [lipid particle] => H+ [lipid particle] + stearate [lipid particle] + diglyceride (1-16:1, 2-16:1) [lipid particle] | several | - | C5DSL5_ZYGRC | -
TAG lipase (1-16:1, 2-16:1, 3-16:1), lipid particle (No2) | 0.00015579 prot_C5E0P4 [cytoplasm] + pmet_r_3269 [lipid particle] => H+ [lipid particle] + palmitoleate [lipid particle] + diglyceride (1-16:1, 2-16:1) [lipid particle] | several | - | C5E0P4_ZYGRC | -
TAG lipase (1-16:1, 2-16:1, 3-16:1), lipid particle (No3) | 0.00015579 prot_C5DSL5 [cytoplasm] + pmet_r_3269 [lipid particle] => H+ [lipid particle] + palmitoleate [lipid particle] + diglyceride (1-16:1, 2-16:1) [lipid particle] | several | - | C5DSL5_ZYGRC | -
TAG lipase (1-16:1, 2-16:1, 3-16:0), lipid particle (No2) | 0.00015579 prot_C5E0P4 [cytoplasm] + pmet_r_3268 [lipid particle] => H+ [lipid particle] + palmitate [lipid particle] + diglyceride (1-16:1, 2-16:1) [lipid particle] | several | - | C5E0P4_ZYGRC | -
TAG lipase (1-16:1, 2-16:1, 3-16:0), lipid particle (No3) | 0.00015579 prot_C5DSL5 [cytoplasm] + pmet_r_3268 [lipid particle] => H+ [lipid particle] + palmitate [lipid particle] + diglyceride (1-16:1, 2-16:1) [lipid particle] | several | - | C5DSL5_ZYGRC | -
diacylglycerol acyltransferase (1-16:1, 2-18:1, 3-16:0), lipid particle | palmitoyl-CoA + diglyceride (1-16:1, 2-18:1) => CoA + triglyceride (1-16:1, 2-18:1, 3-16:0) | lipid particle | 2.3.1.20, 2.3.1.22 | C5DXS1_ZYGRC | -
TAG lipase (1-16:1, 2-18:1, 3-16:0), lipid particle (arm) | triglyceride (1-16:1, 2-18:1, 3-16:0) + H2O => pmet_r_3284 | lipid particle | - | C5DXZ7_ZYGRC or C5E0P4_ZYGRC or C5DSL5_ZYGRC | -
TAG lipase (1-16:1, 2-18:1, 3-16:0), lipid particle (No1) | 0.00015579 prot_C5DXZ7 [cytoplasm] + pmet_r_3284 [lipid particle] => H+ [lipid particle] + palmitate [lipid particle] + diglyceride (1-16:1, 2-18:1) [lipid particle] | several | - | C5DXZ7_ZYGRC | -
diacylglycerol acyltransferase (1-16:1, 2-18:1, 3-16:1), lipid particle | palmitoleoyl-CoA(4-) + diglyceride (1-16:1, 2-18:1) => CoA + triglyceride (1-16:1, 2-18:1, 3-16:1) | lipid particle | 2.3.1.20, 2.3.1.22 | C5DXS1_ZYGRC | -
TAG lipase (1-16:1, 2-18:1, 3-16:1), lipid particle (arm) | triglyceride (1-16:1, 2-18:1, 3-16:1) + H2O => pmet_r_3285 | lipid particle | - | C5DXZ7_ZYGRC or C5E0P4_ZYGRC or C5DSL5_ZYGRC | -
TAG lipase (1-16:1, 2-18:1, 3-16:1), lipid particle (No1) | 0.00015579 prot_C5DXZ7 [cytoplasm] + pmet_r_3285 [lipid particle] => H+ [lipid particle] + palmitoleate [lipid particle] + diglyceride (1-16:1, 2-18:1) [lipid particle] | several | - | C5DXZ7_ZYGRC | -
diacylglycerol acyltransferase (1-16:1, 2-18:1, 3-18:0), lipid particle | stearoyl-CoA + diglyceride (1-16:1, 2-18:1) => CoA + triglyceride (1-16:1, 2-18:1, 3-18:0) | lipid particle | 2.3.1.20, 2.3.1.22 | C5DXS1_ZYGRC | -
TAG lipase (1-16:1, 2-18:1, 3-18:0), lipid particle (arm) | triglyceride (1-16:1, 2-18:1, 3-18:0) + H2O => pmet_r_3286 | lipid particle | - | C5DXZ7_ZYGRC or C5E0P4_ZYGRC or C5DSL5_ZYGRC | -
TAG lipase (1-16:1, 2-18:1, 3-18:0), lipid particle (No1) | 0.00015579 prot_C5DXZ7 [cytoplasm] + pmet_r_3286 [lipid particle] => H+ [lipid particle] + stearate [lipid particle] + diglyceride (1-16:1, 2-18:1) [lipid particle] | several | - | C5DXZ7_ZYGRC | -
diacylglycerol acyltransferase (1-16:1, 2-18:1, 3-18:1), lipid particle | oleoyl-CoA + diglyceride (1-16:1, 2-18:1) => CoA + triglyceride (1-16:1, 2-18:1, 3-18:1) | lipid particle | 2.3.1.20, 2.3.1.22 | C5DXS1_ZYGRC | -
TAG lipase (1-16:1, 2-18:1, 3-18:1), lipid particle (arm) | triglyceride (1-16:1, 2-18:1, 3-18:1) + H2O => pmet_r_3287 | lipid particle | - | C5DXZ7_ZYGRC or C5E0P4_ZYGRC or C5DSL5_ZYGRC | -
TAG lipase (1-16:1, 2-18:1, 3-18:1), lipid particle (No1) | 0.00015579 prot_C5DXZ7 [cytoplasm] + pmet_r_3287 [lipid particle] => H+ [lipid particle] + oleate [lipid particle] + diglyceride (1-16:1, 2-18:1) [lipid particle] | several | - | C5DXZ7_ZYGRC | -
DAG lipase (1-16:1, 2-18:1), lipid particle | diglyceride (1-16:1, 2-18:1) + H2O => H+ + oleate + 1-monoglyceride (16:1) | lipid particle | 3.1.1.3 | C5DSL5_ZYGRC | -
TAG lipase (1-16:1, 2-18:1, 3-18:1), lipid particle (No2) | 0.00015579 prot_C5E0P4 [cytoplasm] + pmet_r_3287 [lipid particle] => H+ [lipid particle] + oleate [lipid particle] + diglyceride (1-16:1, 2-18:1) [lipid particle] | several | - | C5E0P4_ZYGRC | -
TAG lipase (1-16:1, 2-18:1, 3-18:1), lipid particle (No3) | 0.00015579 prot_C5DSL5 [cytoplasm] + pmet_r_3287 [lipid particle] => H+ [lipid particle] + oleate [lipid particle] + diglyceride (1-16:1, 2-18:1) [lipid particle] | several | - | C5DSL5_ZYGRC | -
TAG lipase (1-16:1, 2-18:1, 3-18:0), lipid particle (No2) | 0.00015579 prot_C5E0P4 [cytoplasm] + pmet_r_3286 [lipid particle] => H+ [lipid particle] + stearate [lipid particle] + diglyceride (1-16:1, 2-18:1) [lipid particle] | several | - | C5E0P4_ZYGRC | -
TAG lipase (1-16:1, 2-18:1, 3-18:0), lipid particle (No3) | 0.00015579 prot_C5DSL5 [cytoplasm] + pmet_r_3286 [lipid particle] => H+ [lipid particle] + stearate [lipid particle] + diglyceride (1-16:1, 2-18:1) [lipid particle] | several | - | C5DSL5_ZYGRC | -
TAG lipase (1-16:1, 2-18:1, 3-16:1), lipid particle (No2) | 0.00015579 prot_C5E0P4 [cytoplasm] + pmet_r_3285 [lipid particle] => H+ [lipid particle] + palmitoleate [lipid particle] + diglyceride (1-16:1, 2-18:1) [lipid particle] | several | - | C5E0P4_ZYGRC | -
TAG lipase (1-16:1, 2-18:1, 3-16:1), lipid particle (No3) | 0.00015579 prot_C5DSL5 [cytoplasm] + pmet_r_3285 [lipid particle] => H+ [lipid particle] + palmitoleate [lipid particle] + diglyceride (1-16:1, 2-18:1) [lipid particle] | several | - | C5DSL5_ZYGRC | -
TAG lipase (1-16:1, 2-18:1, 3-16:0), lipid particle (No2) | 0.00015579 prot_C5E0P4 [cytoplasm] + pmet_r_3284 [lipid particle] => H+ [lipid particle] + palmitate [lipid particle] + diglyceride (1-16:1, 2-18:1) [lipid particle] | several | - | C5E0P4_ZYGRC | -
TAG lipase (1-16:1, 2-18:1, 3-16:0), lipid particle (No3) | 0.00015579 prot_C5DSL5 [cytoplasm] + pmet_r_3284 [lipid particle] => H+ [lipid particle] + palmitate [lipid particle] + diglyceride (1-16:1, 2-18:1) [lipid particle] | several | - | C5DSL5_ZYGRC | -
diacylglycerol acyltransferase (1-18:0, 2-16:1, 3-16:0), lipid particle | palmitoyl-CoA + diglyceride (1-18:0, 2-16:1) => CoA + triglyceride (1-18:0, 2-16:1, 3-16:0) | lipid particle | 2.3.1.20, 2.3.1.22 | C5DXS1_ZYGRC | -
TAG lipase (1-18:0, 2-16:1, 3-16:0), lipid particle (arm) | triglyceride (1-18:0, 2-16:1, 3-16:0) + H2O => pmet_r_3272 | lipid particle | - | C5DXZ7_ZYGRC or C5E0P4_ZYGRC or C5DSL5_ZYGRC | -
TAG lipase (1-18:0, 2-16:1, 3-16:0), lipid particle (No1) | 0.00015579 prot_C5DXZ7 [cytoplasm] + pmet_r_3272 [lipid particle] => H+ [lipid particle] + palmitate [lipid particle] + diglyceride (1-18:0, 2-16:1) [lipid particle] | several | - | C5DXZ7_ZYGRC | -
diacylglycerol acyltransferase (1-18:0, 2-16:1, 3-16:1), lipid particle | palmitoleoyl-CoA(4-) + diglyceride (1-18:0, 2-16:1) => CoA + triglyceride (1-18:0, 2-16:1, 3-16:1) | lipid particle | 2.3.1.20, 2.3.1.22 | C5DXS1_ZYGRC | -
TAG lipase (1-18:0, 2-16:1, 3-16:1), lipid particle (arm) | triglyceride (1-18:0, 2-16:1, 3-16:1) + H2O => pmet_r_3273 | lipid particle | - | C5DXZ7_ZYGRC or C5E0P4_ZYGRC or C5DSL5_ZYGRC | -
TAG lipase (1-18:0, 2-16:1, 3-16:1), lipid particle (No1) | 0.00015579 prot_C5DXZ7 [cytoplasm] + pmet_r_3273 [lipid particle] => H+ [lipid particle] + palmitoleate [lipid particle] + diglyceride (1-18:0, 2-16:1) [lipid particle] | several | - | C5DXZ7_ZYGRC | -
diacylglycerol acyltransferase (1-18:0, 2-16:1, 3-18:0), lipid particle | stearoyl-CoA + diglyceride (1-18:0, 2-16:1) => CoA + triglyceride (1-18:0, 2-16:1, 3-18:0) | lipid particle | 2.3.1.20, 2.3.1.22 | C5DXS1_ZYGRC | -
TAG lipase (1-18:0, 2-16:1, 3-18:0), lipid particle (arm) | triglyceride (1-18:0, 2-16:1, 3-18:0) + H2O => pmet_r_3274 | lipid particle | - | C5DXZ7_ZYGRC or C5E0P4_ZYGRC or C5DSL5_ZYGRC | -
TAG lipase (1-18:0, 2-16:1, 3-18:0), lipid particle (No1) | 0.00015579 prot_C5DXZ7 [cytoplasm] + pmet_r_3274 [lipid particle] => H+ [lipid particle] + stearate [lipid particle] + diglyceride (1-18:0, 2-16:1) [lipid particle] | several | - | C5DXZ7_ZYGRC | -
diacylglycerol acyltransferase (1-18:0, 2-16:1, 3-18:1), lipid particle | oleoyl-CoA + diglyceride (1-18:0, 2-16:1) => CoA + triglyceride (1-18:0, 2-16:1, 3-18:1) | lipid particle | 2.3.1.20, 2.3.1.22 | C5DXS1_ZYGRC | -
TAG lipase (1-18:0, 2-16:1, 3-18:1), lipid particle (arm) | triglyceride (1-18:0, 2-16:1, 3-18:1) + H2O => pmet_r_3275 | lipid particle | - | C5DXZ7_ZYGRC or C5E0P4_ZYGRC or C5DSL5_ZYGRC | -
TAG lipase (1-18:0, 2-16:1, 3-18:1), lipid particle (No1) | 0.00015579 prot_C5DXZ7 [cytoplasm] + pmet_r_3275 [lipid particle] => H+ [lipid particle] + oleate [lipid particle] + diglyceride (1-18:0, 2-16:1) [lipid particle] | several | - | C5DXZ7_ZYGRC | -
DAG lipase (1-18:0, 2-16:1), lipid particle | diglyceride (1-18:0, 2-16:1) + H2O => H+ + palmitoleate + 1-monoglyceride (18:0) | lipid particle | 3.1.1.3 | C5DSL5_ZYGRC | -
MAG lipase (1-18:0), lipid particle | H2O + 1-monoglyceride (18:0) => H+ + stearate + glycerol | lipid particle | 3.1.1.23 | C5DZE3_ZYGRC | -
TAG lipase (1-18:0, 2-16:1, 3-18:1), lipid particle (No2) | 0.00015579 prot_C5E0P4 [cytoplasm] + pmet_r_3275 [lipid particle] => H+ [lipid particle] + oleate [lipid particle] + diglyceride (1-18:0, 2-16:1) [lipid particle] | several | - | C5E0P4_ZYGRC | -
TAG lipase (1-18:0, 2-16:1, 3-18:1), lipid particle (No3) | 0.00015579 prot_C5DSL5 [cytoplasm] + pmet_r_3275 [lipid particle] => H+ [lipid particle] + oleate [lipid particle] + diglyceride (1-18:0, 2-16:1) [lipid particle] | several | - | C5DSL5_ZYGRC | -
TAG lipase (1-18:0, 2-16:1, 3-18:0), lipid particle (No2) | 0.00015579 prot_C5E0P4 [cytoplasm] + pmet_r_3274 [lipid particle] => H+ [lipid particle] + stearate [lipid particle] + diglyceride (1-18:0, 2-16:1) [lipid particle] | several | - | C5E0P4_ZYGRC | -
TAG lipase (1-18:0, 2-16:1, 3-18:0), lipid particle (No3) | 0.00015579 prot_C5DSL5 [cytoplasm] + pmet_r_3274 [lipid particle] => H+ [lipid particle] + stearate [lipid particle] + diglyceride (1-18:0, 2-16:1) [lipid particle] | several | - | C5DSL5_ZYGRC | -
TAG lipase (1-18:0, 2-16:1, 3-16:1), lipid particle (No2) | 0.00015579 prot_C5E0P4 [cytoplasm] + pmet_r_3273 [lipid particle] => H+ [lipid particle] + palmitoleate [lipid particle] + diglyceride (1-18:0, 2-16:1) [lipid particle] | several | - | C5E0P4_ZYGRC | -
TAG lipase (1-18:0, 2-16:1, 3-16:1), lipid particle (No3) | 0.00015579 prot_C5DSL5 [cytoplasm] + pmet_r_3273 [lipid particle] => H+ [lipid particle] + palmitoleate [lipid particle] + diglyceride (1-18:0, 2-16:1) [lipid particle] | several | - | C5DSL5_ZYGRC | -
TAG lipase (1-18:0, 2-16:1, 3-16:0), lipid particle (No2) | 0.00015579 prot_C5E0P4 [cytoplasm] + pmet_r_3272 [lipid particle] => H+ [lipid particle] + palmitate [lipid particle] + diglyceride (1-18:0, 2-16:1) [lipid particle] | several | - | C5E0P4_ZYGRC | -
TAG lipase (1-18:0, 2-16:1, 3-16:0), lipid particle (No3) | 0.00015579 prot_C5DSL5 [cytoplasm] + pmet_r_3272 [lipid particle] => H+ [lipid particle] + palmitate [lipid particle] + diglyceride (1-18:0, 2-16:1) [lipid particle] | several | - | C5DSL5_ZYGRC | -
diacylglycerol acyltransferase (1-18:0, 2-18:1, 3-16:0), lipid particle | palmitoyl-CoA + diglyceride (1-18:0, 2-18:1) => CoA + triglyceride (1-18:0, 2-18:1, 3-16:0) | lipid particle | 2.3.1.20, 2.3.1.22 | C5DXS1_ZYGRC | -
TAG lipase (1-18:0, 2-18:1, 3-16:0), lipid particle (arm) | triglyceride (1-18:0, 2-18:1, 3-16:0) + H2O => pmet_r_3288 | lipid particle | - | C5DXZ7_ZYGRC or C5E0P4_ZYGRC or C5DSL5_ZYGRC | -
TAG lipase (1-18:0, 2-18:1, 3-16:0), lipid particle (No1) | 0.00015579 prot_C5DXZ7 [cytoplasm] + pmet_r_3288 [lipid particle] => H+ [lipid particle] + palmitate [lipid particle] + diglyceride (1-18:0, 2-18:1) [lipid particle] | several | - | C5DXZ7_ZYGRC | -
diacylglycerol acyltransferase (1-18:0, 2-18:1, 3-16:1), lipid particle | palmitoleoyl-CoA(4-) + diglyceride (1-18:0, 2-18:1) => CoA + triglyceride (1-18:0, 2-18:1, 3-16:1) | lipid particle | 2.3.1.20, 2.3.1.22 | C5DXS1_ZYGRC | -
TAG lipase (1-18:0, 2-18:1, 3-16:1), lipid particle (arm) | triglyceride (1-18:0, 2-18:1, 3-16:1) + H2O => pmet_r_3289 | lipid particle | - | C5DXZ7_ZYGRC or C5E0P4_ZYGRC or C5DSL5_ZYGRC | -
TAG lipase (1-18:0, 2-18:1, 3-16:1), lipid particle (No1) | 0.00015579 prot_C5DXZ7 [cytoplasm] + pmet_r_3289 [lipid particle] => H+ [lipid particle] + palmitoleate [lipid particle] + diglyceride (1-18:0, 2-18:1) [lipid particle] | several | - | C5DXZ7_ZYGRC | -
diacylglycerol acyltransferase (1-18:0, 2-18:1, 3-18:0), lipid particle | stearoyl-CoA + diglyceride (1-18:0, 2-18:1) => CoA + triglyceride (1-18:0, 2-18:1, 3-18:0) | lipid particle | 2.3.1.20, 2.3.1.22 | C5DXS1_ZYGRC | -
TAG lipase (1-18:0, 2-18:1, 3-18:0), lipid particle (arm) | triglyceride (1-18:0, 2-18:1, 3-18:0) + H2O => pmet_r_3290 | lipid particle | - | C5DXZ7_ZYGRC or C5E0P4_ZYGRC or C5DSL5_ZYGRC | -
TAG lipase (1-18:0, 2-18:1, 3-18:0), lipid particle (No1) | 0.00015579 prot_C5DXZ7 [cytoplasm] + pmet_r_3290 [lipid particle] => H+ [lipid particle] + stearate [lipid particle] + diglyceride (1-18:0, 2-18:1) [lipid particle] | several | - | C5DXZ7_ZYGRC | -
diacylglycerol acyltransferase (1-18:0, 2-18:1, 3-18:1), lipid particle | oleoyl-CoA + diglyceride (1-18:0, 2-18:1) => CoA + triglyceride (1-18:0, 2-18:1, 3-18:1) | lipid particle | 2.3.1.20, 2.3.1.22 | C5DXS1_ZYGRC | -
TAG lipase (1-18:0, 2-18:1, 3-18:1), lipid particle (arm) | triglyceride (1-18:0, 2-18:1, 3-18:1) + H2O => pmet_r_3291 | lipid particle | - | C5DXZ7_ZYGRC or C5E0P4_ZYGRC or C5DSL5_ZYGRC | -
TAG lipase (1-18:0, 2-18:1, 3-18:1), lipid particle (No1) | 0.00015579 prot_C5DXZ7 [cytoplasm] + pmet_r_3291 [lipid particle] => H+ [lipid particle] + oleate [lipid particle] + diglyceride (1-18:0, 2-18:1) [lipid particle] | several | - | C5DXZ7_ZYGRC | -
DAG lipase (1-18:0, 2-18:1), lipid particle | diglyceride (1-18:0, 2-18:1) + H2O => H+ + oleate + 1-monoglyceride (18:0) | lipid particle | 3.1.1.3 | C5DSL5_ZYGRC | -
TAG lipase (1-18:0, 2-18:1, 3-18:1), lipid particle (No2) | 0.00015579 prot_C5E0P4 [cytoplasm] + pmet_r_3291 [lipid particle] => H+ [lipid particle] + oleate [lipid particle] + diglyceride (1-18:0, 2-18:1) [lipid particle] | several | - | C5E0P4_ZYGRC | -
TAG lipase (1-18:0, 2-18:1, 3-18:1), lipid particle (No3) | 0.00015579 prot_C5DSL5 [cytoplasm] + pmet_r_3291 [lipid particle] => H+ [lipid particle] + oleate [lipid particle] + diglyceride (1-18:0, 2-18:1) [lipid particle] | several | - | C5DSL5_ZYGRC | -
TAG lipase (1-18:0, 2-18:1, 3-18:0), lipid particle (No2) | 0.00015579 prot_C5E0P4 [cytoplasm] + pmet_r_3290 [lipid particle] => H+ [lipid particle] + stearate [lipid particle] + diglyceride (1-18:0, 2-18:1) [lipid particle] | several | - | C5E0P4_ZYGRC | -
TAG lipase (1-18:0, 2-18:1, 3-18:0), lipid particle (No3) | 0.00015579 prot_C5DSL5 [cytoplasm] + pmet_r_3290 [lipid particle] => H+ [lipid particle] + stearate [lipid particle] + diglyceride (1-18:0, 2-18:1) [lipid particle] | several | - | C5DSL5_ZYGRC | -
TAG lipase (1-18:0, 2-18:1, 3-16:1), lipid particle (No2) | 0.00015579 prot_C5E0P4 [cytoplasm] + pmet_r_3289 [lipid particle] => H+ [lipid particle] + palmitoleate [lipid particle] + diglyceride (1-18:0, 2-18:1) [lipid particle] | several | - | C5E0P4_ZYGRC | -
TAG lipase (1-18:0, 2-18:1, 3-16:1), lipid particle (No3) | 0.00015579 prot_C5DSL5 [cytoplasm] + pmet_r_3289 [lipid particle] => H+ [lipid particle] + palmitoleate [lipid particle] + diglyceride (1-18:0, 2-18:1) [lipid particle] | several | - | C5DSL5_ZYGRC | -
TAG lipase (1-18:0, 2-18:1, 3-16:0), lipid particle (No2) | 0.00015579 prot_C5E0P4 [cytoplasm] + pmet_r_3288 [lipid particle] => H+ [lipid particle] + palmitate [lipid particle] + diglyceride (1-18:0, 2-18:1) [lipid particle] | several | - | C5E0P4_ZYGRC | -
TAG lipase (1-18:0, 2-18:1, 3-16:0), lipid particle (No3) | 0.00015579 prot_C5DSL5 [cytoplasm] + pmet_r_3288 [lipid particle] => H+ [lipid particle] + palmitate [lipid particle] + diglyceride (1-18:0, 2-18:1) [lipid particle] | several | - | C5DSL5_ZYGRC | -
diacylglycerol acyltransferase (1-18:1, 2-16:1, 3-16:0), lipid particle | palmitoyl-CoA + diglyceride (1-18:1, 2-16:1) => CoA + triglyceride (1-18:1, 2-16:1, 3-16:0) | lipid particle | 2.3.1.20, 2.3.1.22 | C5DXS1_ZYGRC | -
TAG lipase (1-18:1, 2-16:1, 3-16:0), lipid particle (arm) | triglyceride (1-18:1, 2-16:1, 3-16:0) + H2O => pmet_r_3276 | lipid particle | - | C5DXZ7_ZYGRC or C5E0P4_ZYGRC or C5DSL5_ZYGRC | -
TAG lipase (1-18:1, 2-16:1, 3-16:0), lipid particle (No1) | 0.00015579 prot_C5DXZ7 [cytoplasm] + pmet_r_3276 [lipid particle] => H+ [lipid particle] + palmitate [lipid particle] + diglyceride (1-18:1, 2-16:1) [lipid particle] | several | - | C5DXZ7_ZYGRC | -
diacylglycerol acyltransferase (1-18:1, 2-16:1, 3-16:1), lipid particle | palmitoleoyl-CoA(4-) + diglyceride (1-18:1, 2-16:1) => CoA + triglyceride (1-18:1, 2-16:1, 3-16:1) | lipid particle | 2.3.1.20, 2.3.1.22 | C5DXS1_ZYGRC | -
TAG lipase (1-18:1, 2-16:1, 3-16:1), lipid particle (arm) | triglyceride (1-18:1, 2-16:1, 3-16:1) + H2O => pmet_r_3277 | lipid particle | - | C5DXZ7_ZYGRC or C5E0P4_ZYGRC or C5DSL5_ZYGRC | -
TAG lipase (1-18:1, 2-16:1, 3-16:1), lipid particle (No1) | 0.00015579 prot_C5DXZ7 [cytoplasm] + pmet_r_3277 [lipid particle] => H+ [lipid particle] + palmitoleate [lipid particle] + diglyceride (1-18:1, 2-16:1) [lipid particle] | several | - | C5DXZ7_ZYGRC | -
diacylglycerol acyltransferase (1-18:1, 2-16:1, 3-18:0), lipid particle | stearoyl-CoA + diglyceride (1-18:1, 2-16:1) => CoA + triglyceride (1-18:1, 2-16:1, 3-18:0) | lipid particle | 2.3.1.20, 2.3.1.22 | C5DXS1_ZYGRC | -
TAG lipase (1-18:1, 2-16:1, 3-18:0), lipid particle (arm) | triglyceride (1-18:1, 2-16:1, 3-18:0) + H2O => pmet_r_3278 | lipid particle | - | C5DXZ7_ZYGRC or C5E0P4_ZYGRC or C5DSL5_ZYGRC | -
TAG lipase (1-18:1, 2-16:1, 3-18:0), lipid particle (No1) | 0.00015579 prot_C5DXZ7 [cytoplasm] + pmet_r_3278 [lipid particle] => H+ [lipid particle] + stearate [lipid particle] + diglyceride (1-18:1, 2-16:1) [lipid particle] | several | - | C5DXZ7_ZYGRC | -
diacylglycerol acyltransferase (1-18:1, 2-16:1, 3-18:1), lipid particle | oleoyl-CoA + diglyceride (1-18:1, 2-16:1) => CoA + triglyceride (1-18:1, 2-16:1, 3-18:1) | lipid particle | 2.3.1.20, 2.3.1.22 | C5DXS1_ZYGRC | -
TAG lipase (1-18:1, 2-16:1, 3-18:1), lipid particle (arm) | triglyceride (1-18:1, 2-16:1, 3-18:1) + H2O => pmet_r_3279 | lipid particle | - | C5DXZ7_ZYGRC or C5E0P4_ZYGRC or C5DSL5_ZYGRC | -
TAG lipase (1-18:1, 2-16:1, 3-18:1), lipid particle (No1) | 0.00015579 prot_C5DXZ7 [cytoplasm] + pmet_r_3279 [lipid particle] => H+ [lipid particle] + oleate [lipid particle] + diglyceride (1-18:1, 2-16:1) [lipid particle] | several | - | C5DXZ7_ZYGRC | -
DAG lipase (1-18:1, 2-16:1), lipid particle | diglyceride (1-18:1, 2-16:1) + H2O => H+ + palmitoleate + 1-monoglyceride (18:1) | lipid particle | 3.1.1.3 | C5DSL5_ZYGRC | -
MAG lipase (1-18:1), lipid particle | H2O + 1-monoglyceride (18:1) => H+ + oleate + glycerol | lipid particle | 3.1.1.23 | C5DZE3_ZYGRC | -
TAG lipase (1-18:1, 2-16:1, 3-18:1), lipid particle (No2) | 0.00015579 prot_C5E0P4 [cytoplasm] + pmet_r_3279 [lipid particle] => H+ [lipid particle] + oleate [lipid particle] + diglyceride (1-18:1, 2-16:1) [lipid particle] | several | - | C5E0P4_ZYGRC | -
TAG lipase (1-18:1, 2-16:1, 3-18:1), lipid particle (No3) | 0.00015579 prot_C5DSL5 [cytoplasm] + pmet_r_3279 [lipid particle] => H+ [lipid particle] + oleate [lipid particle] + diglyceride (1-18:1, 2-16:1) [lipid particle] | several | - | C5DSL5_ZYGRC | -
TAG lipase (1-18:1, 2-16:1, 3-18:0), lipid particle (No2) | 0.00015579 prot_C5E0P4 [cytoplasm] + pmet_r_3278 [lipid particle] => H+ [lipid particle] + stearate [lipid particle] + diglyceride (1-18:1, 2-16:1) [lipid particle] | several | - | C5E0P4_ZYGRC | -
TAG lipase (1-18:1, 2-16:1, 3-18:0), lipid particle (No3) | 0.00015579 prot_C5DSL5 [cytoplasm] + pmet_r_3278 [lipid particle] => H+ [lipid particle] + stearate [lipid particle] + diglyceride (1-18:1, 2-16:1) [lipid particle] | several | - | C5DSL5_ZYGRC | -
TAG lipase (1-18:1, 2-16:1, 3-16:1), lipid particle (No2) | 0.00015579 prot_C5E0P4 [cytoplasm] + pmet_r_3277 [lipid particle] => H+ [lipid particle] + palmitoleate [lipid particle] + diglyceride (1-18:1, 2-16:1) [lipid particle] | several | - | C5E0P4_ZYGRC | -
TAG lipase (1-18:1, 2-16:1, 3-16:1), lipid particle (No3) | 0.00015579 prot_C5DSL5 [cytoplasm] + pmet_r_3277 [lipid particle] => H+ [lipid particle] + palmitoleate [lipid particle] + diglyceride (1-18:1, 2-16:1) [lipid particle] | several | - | C5DSL5_ZYGRC | -
TAG lipase (1-18:1, 2-16:1, 3-16:0), lipid particle (No2) | 0.00015579 prot_C5E0P4 [cytoplasm] + pmet_r_3276 [lipid particle] => H+ [lipid particle] + palmitate [lipid particle] + diglyceride (1-18:1, 2-16:1) [lipid particle] | several | - | C5E0P4_ZYGRC | -
TAG lipase (1-18:1, 2-16:1, 3-16:0), lipid particle (No3) | 0.00015579 prot_C5DSL5 [cytoplasm] + pmet_r_3276 [lipid particle] => H+ [lipid particle] + palmitate [lipid particle] + diglyceride (1-18:1, 2-16:1) [lipid particle] | several | - | C5DSL5_ZYGRC | -
diacylglycerol acyltransferase (1-18:1, 2-18:1, 3-16:0), lipid particle | palmitoyl-CoA + diglyceride (1-18:1, 2-18:1) => CoA + triglyceride (1-18:1, 2-18:1, 3-16:0) | lipid particle | 2.3.1.20, 2.3.1.22 | C5DXS1_ZYGRC | -
TAG lipase (1-18:1, 2-18:1, 3-16:0), lipid particle (arm) | triglyceride (1-18:1, 2-18:1, 3-16:0) + H2O => pmet_r_3292 | lipid particle | - | C5DXZ7_ZYGRC or C5E0P4_ZYGRC or C5DSL5_ZYGRC | -
TAG lipase (1-18:1, 2-18:1, 3-16:0), lipid particle (No1) | 0.00015579 prot_C5DXZ7 [cytoplasm] + pmet_r_3292 [lipid particle] => H+ [lipid particle] + palmitate [lipid particle] + diglyceride (1-18:1, 2-18:1) [lipid particle] | several | - | C5DXZ7_ZYGRC | -
diacylglycerol acyltransferase (1-18:1, 2-18:1, 3-16:1), lipid particle | palmitoleoyl-CoA(4-) + diglyceride (1-18:1, 2-18:1) => CoA + triglyceride (1-18:1, 2-18:1, 3-16:1) | lipid particle | 2.3.1.20, 2.3.1.22 | C5DXS1_ZYGRC | -
TAG lipase (1-18:1, 2-18:1, 3-16:1), lipid particle (arm) | triglyceride (1-18:1, 2-18:1, 3-16:1) + H2O => pmet_r_3293 | lipid particle | - | C5DXZ7_ZYGRC or C5E0P4_ZYGRC or C5DSL5_ZYGRC | -
TAG lipase (1-18:1, 2-18:1, 3-16:1), lipid particle (No1) | 0.00015579 prot_C5DXZ7 [cytoplasm] + pmet_r_3293 [lipid particle] => H+ [lipid particle] + palmitoleate [lipid particle] + diglyceride (1-18:1, 2-18:1) [lipid particle] | several | - | C5DXZ7_ZYGRC | -
diacylglycerol acyltransferase (1-18:1, 2-18:1, 3-18:0), lipid particle | stearoyl-CoA + diglyceride (1-18:1, 2-18:1) => CoA + triglyceride (1-18:1, 2-18:1, 3-18:0) | lipid particle | 2.3.1.20, 2.3.1.22 | C5DXS1_ZYGRC | -
TAG lipase (1-18:1, 2-18:1, 3-18:0), lipid particle (arm) | triglyceride (1-18:1, 2-18:1, 3-18:0) + H2O => pmet_r_3294 | lipid particle | - | C5DXZ7_ZYGRC or C5E0P4_ZYGRC or C5DSL5_ZYGRC | -
TAG lipase (1-18:1, 2-18:1, 3-18:0), lipid particle (No1) | 0.00015579 prot_C5DXZ7 [cytoplasm] + pmet_r_3294 [lipid particle] => H+ [lipid particle] + stearate [lipid particle] + diglyceride (1-18:1, 2-18:1) [lipid particle] | several | - | C5DXZ7_ZYGRC | -
diacylglycerol acyltransferase (1-18:1, 2-18:1, 3-18:1), lipid particle | oleoyl-CoA + diglyceride (1-18:1, 2-18:1) => CoA + triglyceride (1-18:1, 2-18:1, 3-18:1) | lipid particle | 2.3.1.20, 2.3.1.22 | C5DXS1_ZYGRC | -
TAG lipase (1-18:1, 2-18:1, 3-18:1), lipid particle (arm) | triglyceride (1-18:1, 2-18:1, 3-18:1) + H2O => pmet_r_3295 | lipid particle | - | C5DXZ7_ZYGRC or C5E0P4_ZYGRC or C5DSL5_ZYGRC | -
TAG lipase (1-18:1, 2-18:1, 3-18:1), lipid particle (No1) | 0.00015579 prot_C5DXZ7 [cytoplasm] + pmet_r_3295 [lipid particle] => H+ [lipid particle] + oleate [lipid particle] + diglyceride (1-18:1, 2-18:1) [lipid particle] | several | - | C5DXZ7_ZYGRC | -
DAG lipase (1-18:1, 2-18:1), lipid particle | diglyceride (1-18:1, 2-18:1) + H2O => H+ + oleate + 1-monoglyceride (18:1) | lipid particle | 3.1.1.3 | C5DSL5_ZYGRC | -
TAG lipase (1-18:1, 2-18:1, 3-18:1), lipid particle (No2) | 0.00015579 prot_C5E0P4 [cytoplasm] + pmet_r_3295 [lipid particle] => H+ [lipid particle] + oleate [lipid particle] + diglyceride (1-18:1, 2-18:1) [lipid particle] | several | - | C5E0P4_ZYGRC | -
TAG lipase (1-18:1, 2-18:1, 3-18:1), lipid particle (No3) | 0.00015579 prot_C5DSL5 [cytoplasm] + pmet_r_3295 [lipid particle] => H+ [lipid particle] + oleate [lipid particle] + diglyceride (1-18:1, 2-18:1) [lipid particle] | several | - | C5DSL5_ZYGRC | -
TAG lipase (1-18:1, 2-18:1, 3-18:0), lipid particle (No2) | 0.00015579 prot_C5E0P4 [cytoplasm] + pmet_r_3294 [lipid particle] => H+ [lipid particle] + stearate [lipid particle] + diglyceride (1-18:1, 2-18:1) [lipid particle] | several | - | C5E0P4_ZYGRC | -
TAG lipase (1-18:1, 2-18:1, 3-18:0), lipid particle (No3) | 0.00015579 prot_C5DSL5 [cytoplasm] + pmet_r_3294 [lipid particle] => H+ [lipid particle] + stearate [lipid particle] + diglyceride (1-18:1, 2-18:1) [lipid particle] | several | - | C5DSL5_ZYGRC | -
TAG lipase (1-18:1, 2-18:1, 3-16:1), lipid particle (No2) | 0.00015579 prot_C5E0P4 [cytoplasm] + pmet_r_3293 [lipid particle] => H+ [lipid particle] + palmitoleate [lipid particle] + diglyceride (1-18:1, 2-18:1) [lipid particle] | several | - | C5E0P4_ZYGRC | -
TAG lipase (1-18:1, 2-18:1, 3-16:1), lipid particle (No3) | 0.00015579 prot_C5DSL5 [cytoplasm] + pmet_r_3293 [lipid particle] => H+ [lipid particle] + palmitoleate [lipid particle] + diglyceride (1-18:1, 2-18:1) [lipid particle] | several | - | C5DSL5_ZYGRC | -
TAG lipase (1-18:1, 2-18:1, 3-16:0), lipid particle (No2) | 0.00015579 prot_C5E0P4 [cytoplasm] + pmet_r_3292 [lipid particle] => H+ [lipid particle] + palmitate [lipid particle] + diglyceride (1-18:1, 2-18:1) [lipid particle] | several | - | C5E0P4_ZYGRC | -
TAG lipase (1-18:1, 2-18:1, 3-16:0), lipid particle (No3) | 0.00015579 prot_C5DSL5 [cytoplasm] + pmet_r_3292 [lipid particle] => H+ [lipid particle] + palmitate [lipid particle] + diglyceride (1-18:1, 2-18:1) [lipid particle] | several | - | C5DSL5_ZYGRC | -

Subsystem: Glycerolipid metabolism